Organism: Alteriqipengyuania lutimaris. Proteins placed by automatic annotation (unreviewed entries).

Sub-pathway: 2-hydroxy-3-oxobutyl phosphate from D-ribulose 5-phosphate
Step 1 of 1: 3,4-dihydroxy-2-butanone-4-phosphate synthase (EC 4.1.99.12). Genes: ribB (DL238_10335, A0A395LNH9)
  D-ribulose 5-phosphate = (2S)-2-hydroxy-3-oxobutyl phosphate + formate + H(+) [RHEA:18457]

Sub-pathway: 5-amino-6-(D-ribitylamino)uracil from GTP
Step 1 of 4: GTP cyclohydrolase II (EC 3.5.4.25). Genes: ribA (DL238_04300, A0A395LNB3)
  GTP + 4 H2O = 2,5-diamino-6-hydroxy-4-(5-phosphoribosylamino)-pyrimidine + formate + 2 phosphate + 3 H(+) [RHEA:23704]

Sub-pathway: riboflavin from 2-hydroxy-3-oxobutyl phosphate and 5-amino-6-(D-ribitylamino)uracil
Step 1 of 2: 6,7-dimethyl-8-ribityllumazine synthase (EC 2.5.1.78). Genes: ribH (DL238_10330, A0A395LLP1)
  (2S)-2-hydroxy-3-oxobutyl phosphate + 5-amino-6-(D-ribitylamino)uracil = 6,7-dimethyl-8-(1-D-ribityl)lumazine + phosphate + 2 H2O + H(+) [RHEA:26152]

Not placed at a step:
Other members. Genes: ribD (DL238_06855, A0A395LNW0)

Pathway: riboflavin biosynthesis (cofactor biosynthesis) in Alteriqipengyuania lutimaris.
